Tetrahydrofolate biosynthesis in Streptomyces spongiae

Class: Cofactor biosynthesis. Proteins placed by automatic annotation (unreviewed entries).

Sub-pathway: 2-amino-4-hydroxy-6-hydroxymethyl-7,8-dihydropteridine diphosphate from 7,8-dihydroneopterin triphosphate
Step 3 of 4: dihydroneopterin aldolase (EC 4.1.2.25). Genes: folB (FNH08_34900, A0A5N8XSH0)
  7,8-dihydroneopterin = 6-hydroxymethyl-7,8-dihydropterin + glycolaldehyde [RHEA:10540]
Step 4 of 4: 2-amino-4-hydroxy-6-hydroxymethyldihydropteridine diphosphokinase (EC 2.7.6.3). Genes: folK (FNH08_34895, A0A5N8XU42)
  6-hydroxymethyl-7,8-dihydropterin + ATP = (7,8-dihydropterin-6-yl)methyl diphosphate + AMP + H(+) [RHEA:11412]

Sub-pathway: 7,8-dihydrofolate from 2-amino-4-hydroxy-6-hydroxymethyl-7,8-dihydropteridine diphosphate and 4-aminobenzoate
Step 1 of 2: dihydropteroate synthase (EC 2.5.1.15). Genes: folP (FNH08_34910, A0A5N8XSY6)
  (7,8-dihydropterin-6-yl)methyl diphosphate + 4-aminobenzoate = 7,8-dihydropteroate + diphosphate [RHEA:19949]

Not placed at a step:
Other members. Genes: folP (FNH08_39490, A0A5N8XUH8)
